Cell cycle organisation > DNA replication > telomere replication > telomere integrity maintenance complex > component STN1
Lupinus albus, MapMan bin assignment (PLAZA 5.0)

Identifier: 13.2.5.2.1
Parent bin: Cell cycle organisation > DNA replication > telomere replication > telomere integrity maintenance complex

Genes assigned to this bin (1):
- Lalb_Chr10g0095561
